Pathway: ATP-dependent chromatin remodeling - Sus scrofa (pig)
KEGG pathway ssc03082
Organism: Sus scrofa (pig) (Eukaryotes > Animals > Mammals > Artiodactyla)
Genes are placed on KEGG's reference pathway by orthology. The organism may not use every step.
Class: Genetic Information Processing > Chromosome

Genes
  POLE3 (100517450): DNA polymerase epsilon subunit 3 [K02326; EC 2.7.7.7]
  RUVBL1 (100518219): ruvB-like 1 isoform X1 [K04499; EC 5.6.2.4]
  UCHL5 (100144472): ubiquitin carboxyl-terminal hydrolase isozyme L5 [K05610; EC 3.4.19.12]
  ACTG1 (397653): actin, cytoplasmic 2 [K05692]
  ACTB (414396): actin, cytoplasmic 1 [K05692]
  HDAC2 (100156170): histone deacetylase 2 [K06067; EC 3.5.1.98]
  HDAC1 (100622482): histone deacetylase 1 [K06067; EC 3.5.1.98]
  TRRAP (106509633): transformation/transcription domain-associated protein [K08874]
  YY1 (102162035): transcriptional repressor protein YY1 [K09201]
  RBBP4 (100620677): histone-binding protein RBBP4 [K10752]
  H2AZ1 (100141311): histone H2A.Z [K11251]
  H2AC1 (100153329): histone H2A type 1-A [K11251]
  H2AC14 (100154071): histone H2A type 1-like [K11251]
  H2AC21 (100154181): histone H2A type 2-B [K11251]
  H2AC15 (100154508): histone H2A type 1-F-like [K11251]
  H2AC8 (100155734): histone H2A type 1 [K11251]
  H2AC13 (100157763): histone H2A type 1-H [K11251]
  H2AC7 (100158121): histone H2A type 1 [K11251]
  H2AZ2 (100512448): histone H2A.V [K11251]
  MACROH2A1 (100512769): core histone macro-H2A.1 isoform 1 [K11251]
  H2AB1 (100517800): histone H2A-Bbd type 2/3 [K11251]
  H2AL1Q (100520991): histone H2A-Bbd type 1-like [K11251]
  H2AX (100522201): histone H2AX [K11251]
  H2AB2 (100620620): proline-rich proteoglycan 2 isoform X1 [K11251]
  H2AC25 (100621538): histone H2A type 3 [K11251]
  H2AC17 (100622387): histone H2A type 1 [K11251]
  H2AC19 (100624086): histone H2A type 2-A-like [K11251]
  100624295: histone H2A-Bbd type 1-like [K11251]
  H2AJ (100625850): histone H2A.J [K11251]
  MACROH2A2 (100738475): core histone macro-H2A.2 [K11251]
  H2AC18 (102159655): histone H2A type 2-A-like [K11251]
  H2AC20 (106510170): histone H2A type 2-C [K11251]
  H2AC6 (110261482): histone H2A type 1-C [K11251]
  H2AC4 (110261483): histone H2A type 1 [K11251]
  H2AC10 (110261665): histone H2A type 1 [K11251]
  H2AC11 (110261666): histone H2A type 1 [K11251]
  H2AC12 (110261668): histone H2A type 1-H [K11251]
  KAT5 (100511913): K(lysine) acetyltransferase 5 [K11304; EC 2.3.1.48]
  ING3 (100512026): inhibitor of growth protein 3 [K11319]
  EP400 (100154017): E1A-binding protein p400 isoform X1 [K11320; EC 5.6.2.-]
  BRD8 (100518182): LOW QUALITY PROTEIN: bromodomain-containing protein 8 [K11321]
  110255186: bromodomain-containing protein 8-like [K11321]
  EPC2 (100518870): enhancer of polycomb homolog 2 isoform X1 [K11322]
  EPC1 (100521573): enhancer of polycomb homolog 1 isoform X2 [K11322]
  DMAP1 (100626784): DNA methyltransferase 1-associated protein 1 [K11324]
  RUVBL2 (100511637): ruvB-like 2 [K11338; EC 5.6.2.3]
  MORF4L1 (100154823): mortality factor 4-like protein 1 isoform X2 [K11339]
  ACTL6A (100523570): actin-like protein 6A isoform X1 [K11340]
  YEATS4 (100739489): YEATS domain-containing protein 4 isoform X1 [K11341]
  MORF4L2 (100524842): mortality factor 4-like protein 2 [K11342]
  MRGBP (100627586): MRG/MORF4L-binding protein [K11343]
  MEAF6 (100627675): chromatin modification-related protein MEAF6 [K11344]
  MBD2 (100511112): methyl-CpG-binding domain protein 2 [K11590]
  MBD3 (100523889): methyl-CpG-binding domain protein 3 isoform X4 [K11591]
  CHD3 (100188906): chromodomain-helicase-DNA-binding protein 3 isoform X1 [K11642; EC 5.6.2.-]
  CHD4 (100515610): chromodomain-helicase-DNA-binding protein 4 isoform X1 [K11643; EC 5.6.2.-]
  SMARCA2 (100157302): probable global transcription activator SNF2L2 isoform X1 [K11647; EC 5.6.2.-]
  SMARCA4 (102167672): transcription activator BRG1 isoform X19 [K11647; EC 5.6.2.-]
  SMARCB1 (100154735): SWI/SNF-related matrix-associated actin-dependent regulator of chromatin subfamily B member 1 isoform X1 [K11648]
  SMARCC2 (100157539): SWI/SNF complex subunit SMARCC2 isoform X7 [K11649]
  SMARCC1 (100519869): LOW QUALITY PROTEIN: SWI/SNF complex subunit SMARCC1 [K11649]
  SMARCD1 (100155712): SWI/SNF-related matrix-associated actin-dependent regulator of chromatin subfamily D member 1 [K11650]
  SMARCD2 (100512367): SWI/SNF-related matrix-associated actin-dependent regulator of chromatin subfamily D member 2 [K11650]
  SMARCD3 (100521999): SWI/SNF-related matrix-associated actin-dependent regulator of chromatin subfamily D member 3 isoform X3 [K11650]
  SMARCE1 (100521398): SWI/SNF-related matrix-associated actin-dependent regulator of chromatin subfamily E member 1 isoform X1 [K11651]
  ACTL6B (100516853): actin-like protein 6B isoform X2 [K11652]
  ARID1B (100152904): AT-rich interactive domain-containing protein 1B isoform X1 [K11653]
  ARID1A (100513359): AT-rich interactive domain-containing protein 1A isoform X1 [K11653]
  SMARCA5 (100188903): SWI/SNF-related matrix-associated actin-dependent regulator of chromatin subfamily A member 5 [K11654; EC 5.6.2.-]
  BAZ1A (100151954): bromodomain adjacent to zinc finger domain protein 1A [K11655]
  CHRAC1 (100519089): chromatin accessibility complex protein 1 [K11656]
  RSF1 (100217384): remodeling and spacing factor 1 [K11657]
  BAZ1B (100625872): tyrosine-protein kinase BAZ1B [K11658]
  RBBP7 (100519001): histone-binding protein RBBP7 isoform X3 [K11659]
  MTA3 (100514455): LOW QUALITY PROTEIN: metastasis-associated protein MTA3 [K11660]
  MTA2 (100515941): metastasis-associated protein MTA2 isoform X1 [K11660]
  MTA1 (110258362): metastasis-associated protein MTA1 isoform X1 [K11660]
  SRCAP (100514159): helicase SRCAP [K11661; EC 5.6.2.-]
  ACTR6 (100511382): actin-related protein 6 isoform X1 [K11662]
  ZNHIT1 (102163666): zinc finger HIT domain-containing protein 1 [K11663]
  VPS72 (100153061): vacuolar protein sorting-associated protein 72 homolog [K11664]
  INO80 (100517567): DNA helicase INO80 [K11665; EC 5.6.2.-]
  INO80B (100513402): INO80 complex subunit B [K11666]
  INO80C (100620435): INO80 complex subunit C [K11667]
  INO80D (100157743): INO80 complex subunit D isoform X1 [K11668]
  INO80E (100624556): INO80 complex subunit E isoform X1 [K11669]
  TFPT (100520496): TCF3 fusion partner isoform X1 [K11670]
  NFRKB (100624755): nuclear factor related to kappa-B-binding protein isoform X1 [K11671]
  ACTR5 (100156550): actin-related protein 5 [K11672]
  ACTR8 (100154005): actin-related protein 8 isoform X1 [K11673]
  MCRS1 (100516550): microspherule protein 1 isoform X1 [K11674]
  BRD7 (100621103): bromodomain-containing protein 7 isoform X1 [K11723]
  SMARCA1 (100188905): probable global transcription activator SNF2L1 isoform X1 [K11727; EC 5.6.2.-]
  BPTF (100525424): LOW QUALITY PROTEIN: nucleosome-remodeling factor subunit BPTF [K11728]
  PBRM1 (100525781): protein polybromo-1 isoform X1 [K11757]
  ARID2 (100625757): LOW QUALITY PROTEIN: AT-rich interactive domain-containing protein 2 [K11765]
  DPF2 (100513580): zinc finger protein ubi-d4 isoform X3 [K13196]
  BAZ2A (100153516): bromodomain adjacent to zinc finger domain protein 2A isoform X1 [K15224]
  SS18 (100513410): protein SSXT [K15623]
  SS18L1 (100626561): calcium-responsive transactivator isoform X1 [K15623]
  BRD9 (110257346): bromodomain-containing protein 9 isoform X1 [K22184]
  PHF10 (100511109): PHD finger protein 10 isoform X2 [K22197]
  DPF3 (100156555): zinc finger protein DPF3 [K22198]
  DPF1 (100625938): zinc finger protein neuro-d4 isoform X1 [K22198]
  GATAD2B (100154740): transcriptional repressor p66-beta isoform X1 [K23194]
  GATAD2A (100518418): transcriptional repressor p66-alpha isoform X1 [K23194]
  PHF6 (100151997): PHD finger protein 6 [K23310]
  BACC1 (100518689): chromatin complexes subunit BAP18 isoform X1 [K23406]
  BCL7C (100524551): B-cell CLL/lymphoma 7 protein family member C isoform X2 [K25605]
  BCL7B (100625962): B-cell CLL/lymphoma 7 protein family member B isoform X1 [K25605]
  BCL7A (100736875): B-cell CLL/lymphoma 7 protein family member A isoform X2 [K25605]
  BICRA (100622144): LOW QUALITY PROTEIN: glioma tumor suppressor candidate region gene 1 protein [K25612]
  BICRAL (100134970): GLTSCR1-like protein [K25613]
  CECR2 (100737051): LOW QUALITY PROTEIN: cat eye syndrome critical region protein 2 [K25830]
  BAZ2B (100523825): LOW QUALITY PROTEIN: bromodomain adjacent to zinc finger domain protein 2B [K26167]
  CDK2AP1 (100153712): cyclin-dependent kinase 2-associated protein 1 [K26454]
  CDK2AP2 (100526092): cyclin-dependent kinase 2-associated protein 2 isoform X1 [K26455]
